Organism: Spirodela polyrhiza
Source: MapMan bin assignment (PLAZA 5.0)

Genes assigned to this bin (1):
- Spipo11G0016200

MapMan bin: Photosynthesis > calvin cycle > ribulose-1,5-bisphosphat carboxylase/oxygenase (RuBisCo) activity > RuBisCo assembly > auxiliary co-chaperone (CPN10)
Identifier: 1.2.1.2.3
Parent bin: Photosynthesis > calvin cycle > ribulose-1,5-bisphosphat carboxylase/oxygenase (RuBisCo) activity > RuBisCo assembly
